A KEGG organism pathway
Organism: Actinomyces respiraculi (Prokaryotes > Bacteria > Actinomycetota > Actinomyces)
Projected from a reference pathway through KEGG orthologs, so not all of it need apply to this organism.

[Reactions]
Phenylpyruvate <=> L-Phenylalanine. L-Phenylalanine + 2-Oxoglutarate <=> Phenylpyruvate + L-Glutamate (R00694, EC 2.6.1.1, 2.6.1.9). Catalysed by aspartate aminotransferase: ID810_09870; histidinol-phosphate aminotransferase: hisC (ID810_00280), ID810_05170.

This pathway is Phenylalanine metabolism - Actinomyces respiraculi.
KEGG pathway arep00360
Class: Metabolism > Amino acid metabolism
